Pathway: Naphthalene degradation - Microbacterium horticulturae
KEGG pathway mhot00626
Organism: Microbacterium horticulturae (Prokaryotes > Bacteria > Actinomycetota > Microbacterium)
Genes are placed on KEGG's reference pathway by orthology. The organism may not use every step.
Only part of this genome's gene assignments is listed here.
Class: Metabolism > Xenobiotics biodegradation and metabolism

[Reactions]
  1-Hydroxymethylnaphthalene => 1-Naphthaldehyde. 1-Hydroxymethylnaphthalene + NAD+ <=> 1-Naphthaldehyde + NADH + H+ (R06917, EC 1.1.1.1). Catalysed by alcohol dehydrogenase, propanol-preferring: adhP (PU630_04065).
  (2-Naphthyl)methanol => 2-Naphthaldehyde. (2-Naphthyl)methanol + NAD+ <=> 2-Naphthaldehyde + NADH + H+ (R06927, EC 1.1.1.1). Catalysed by alcohol dehydrogenase, propanol-preferring: adhP.
